A KEGG organism pathway
Organism: Nitrospira defluvii (Prokaryotes > Bacteria > Nitrospirota > Nitrospira)
The steps and any description are KEGG's general ones. This genome's genes are matched to them by orthology.

Genes
* NIDE2404: putative Undecaprenyl-phosphate alpha-N-acetylglucosaminyl 1-phosphate transferase (modular protein) [K02851; EC 2.7.8.33, 2.7.8.35]
* NIDE3420: putative Phospho-N-acetylmuramoyl-pentapeptide-transferase [K02851; EC 2.7.8.33, 2.7.8.35]

The pathway described above: O-Antigen repeat unit biosynthesis - Nitrospira defluvii
KEGG pathway nde00542
Class: Metabolism > Glycan biosynthesis and metabolism
